Pathway: Terpenoid backbone biosynthesis - Prescottella defluvii
KEGG pathway pdef00900
Organism: Prescottella defluvii (Prokaryotes > Bacteria > Actinomycetota > Prescottella)
Projected from a reference pathway through KEGG orthologs, so not all of it need apply to this organism.
Class: Metabolism > Metabolism of terpenoids and polyketides

Terpenoids, also known as isoprenoids, are a large class of natural products consisting of isoprene (C5) units. There are two biosynthetic pathways, the mevalonate pathway and the non-mevalonate pathway or the MEP/DOXP pathway, for the terpenoid building blocks: isopentenyl diphosphate (IPP) and dimethylallyl diphosphate (DMAPP). The action of prenyltransferases then generates higher-order building blocks: geranyl diphosphate (GPP), farsenyl diphosphate (FPP), and geranylgeranyl diphosphate (GGPP), which are the precursors of monoterpenoids (C10), sesquiterpenoids (C15), and diterpenoids (C20), respectively. Condensation of these building blocks gives rise to the precursors of sterols (C30) and carotenoids (C40). The MEP/DOXP pathway is absent in higher animals and fungi, but in green plants the MEP/DOXP and mevalonate pathways co-exist in separate cellular compartments. The MEP/DOXP pathway, operating in the plastids, is responsible for the formation of essential oil monoterpenes and linalyl acetate, some sesquiterpenes, diterpenes, and carotenoids and phytol. The mevalonate pathway, operating in the cytosol, gives rise to triterpenes, sterols, and most sesquiterpenes.

## C10-C20 isoprenoid biosynthesis, bacteria (module M00364, partly present)
1. Dimethylallyl diphosphate + Isopentenyl diphosphate => Geranyl diphosphate. Dimethylallyl diphosphate + Isopentenyl diphosphate <=> Diphosphate + Geranyl diphosphate (R01658, EC 2.5.1.1). Catalysed by geranylgeranyl diphosphate synthase, type I: P9209_15290.
2. Geranyl diphosphate + Isopentenyl diphosphate => trans,trans-Farnesyl diphosphate. Geranyl diphosphate + Isopentenyl diphosphate <=> Diphosphate + trans,trans-Farnesyl diphosphate (R02003, EC 2.5.1.10). Catalysed by geranylgeranyl diphosphate synthase, type I: P9209_15290.
3. trans,trans-Farnesyl diphosphate + Isopentenyl diphosphate => Geranylgeranyl diphosphate. trans,trans-Farnesyl diphosphate + Isopentenyl diphosphate <=> Diphosphate + Geranylgeranyl diphosphate (R02061, EC 2.5.1.29). Catalysed by geranylgeranyl diphosphate synthase, type I: P9209_15290.

## Further reactions
* Acetyl-CoA <=> Acetoacetyl-CoA. 2 Acetyl-CoA <=> CoA + Acetoacetyl-CoA (R00238, EC 2.3.1.9). Catalysed by acetyl-CoA C-acetyltransferase: P9209_05580, P9209_05725, P9209_21850, P9209_26820, P9209_27410, P9209_28940.
* 2-C-Methyl-D-erythritol 4-phosphate => 4-(Cytidine 5'-diphospho)-2-C-methyl-D-erythritol. 2-C-Methyl-D-erythritol 4-phosphate + CTP <=> 4-(Cytidine 5'-diphospho)-2-C-methyl-D-erythritol + Diphosphate (R05633, EC 2.7.7.60). Catalysed by 2-C-methyl-D-erythritol 4-phosphate cytidylyltransferase: ispD (P9209_29440).
* 2-Phospho-4-(cytidine 5'-diphospho)-2-C-methyl-D-erythritol => 2-C-Methyl-D-erythritol 2,4-cyclodiphosphate. 2-Phospho-4-(cytidine 5'-diphospho)-2-C-methyl-D-erythritol <=> 2-C-Methyl-D-erythritol 2,4-cyclodiphosphate + CMP (R05637, EC 4.6.1.12). Catalysed by 2-C-methyl-D-erythritol 2,4-cyclodiphosphate synthase: ispF (P9209_29435).
* 1-Hydroxy-2-methyl-2-butenyl 4-diphosphate => Isopentenyl diphosphate. 1-Hydroxy-2-methyl-2-butenyl 4-diphosphate + 2 Reduced ferredoxin + 2 H+ <=> Isopentenyl diphosphate + 2 Oxidized ferredoxin + H2O (R05884, EC 1.17.7.4). Catalysed by 4-hydroxy-3-methylbut-2-en-1-yl diphosphate reductase: P9209_25515.
* Geranyl diphosphate + Isopentenyl diphosphate => 2-cis,6-trans-Farnesyl diphosphate. Geranyl diphosphate + Isopentenyl diphosphate <=> 2-cis,6-trans-Farnesyl diphosphate + Diphosphate (R08528, EC 2.5.1.68). Catalysed by short-chain Z-isoprenyl diphosphate synthase: P9209_25610.
* 1-Hydroxy-2-methyl-2-butenyl 4-diphosphate => Dimethylallyl diphosphate. Dimethylallyl diphosphate + 2 Oxidized ferredoxin + H2O <=> 1-Hydroxy-2-methyl-2-butenyl 4-diphosphate + 2 Reduced ferredoxin + 2 H+ (R08210, EC 1.17.7.4). Catalysed by 4-hydroxy-3-methylbut-2-en-1-yl diphosphate reductase: P9209_25515.
* trans,trans-Farnesyl diphosphate => di-trans,poly-cis-Undecaprenyl diphosphate. trans,trans-Farnesyl diphosphate + 8 Isopentenyl diphosphate <=> di-trans,poly-cis-Undecaprenyl diphosphate + 8 Diphosphate (R06447, EC 2.5.1.31). Catalysed by undecaprenyl diphosphate synthase: P9209_14610.

## Compounds on the reference map, across all species
Pyruvate; Acetyl-CoA; D-Glyceraldehyde 3-phosphate; Isopentenyl diphosphate; Dimethylallyl diphosphate; Acetoacetyl-CoA; Geranyl diphosphate; Geranylgeranyl diphosphate; (S)-3-Hydroxy-3-methylglutaryl-CoA; (R)-Mevalonate; trans,trans-Farnesyl diphosphate; (R)-5-Phosphomevalonate; (2E,6E)-Farnesol; (R)-5-Diphosphomevalonate; all-trans-Hexaprenyl diphosphate; cis-1,4-Polyisoprene; 2-trans,6-trans-Farnesal; all-trans-Nonaprenyl diphosphate; all-trans-Octaprenyl diphosphate; all-trans-Heptaprenyl diphosphate; Protein C-terminal S-farnesyl-L-cysteine; di-trans,poly-cis-Undecaprenyl diphosphate; Protein C-terminal S-farnesyl-L-cysteine methyl ester; Phytyl diphosphate; ditrans,polycis-Polyprenyl diphosphate; Polyprenol; 2-C-Methyl-D-erythritol 4-phosphate; 4-(Cytidine 5'-diphospho)-2-C-methyl-D-erythritol; 2-Phospho-4-(cytidine 5'-diphospho)-2-C-methyl-D-erythritol; 1-Deoxy-D-xylulose 5-phosphate; 2-C-Methyl-D-erythritol 2,4-cyclodiphosphate; 1-Hydroxy-2-methyl-2-butenyl 4-diphosphate; Isoprene; 2-cis,6-trans-Farnesyl diphosphate; all-trans-Decaprenyl diphosphate; trans,octacis-Decaprenyl diphosphate; Farnesylcysteine; 2-cis,6-cis-Farnesyl diphosphate; tritrans,heptacis-Undecaprenyl diphosphate; trans,polycis-Polyprenyl diphosphate; S-Farnesyl protein; trans,trans-Farnesyl phosphate; Isopentenyl phosphate; (R)-Mevalonate 3-phosphate; (R)-Mevalonate 3,5-bisphosphate; trans-Anhydromevalonate 5-phosphate

## Related pathways
* Glycolysis / Gluconeogenesis; Ubiquinone and other terpenoid-quinone biosynthesis; Cysteine and methionine metabolism
